L-proline biosynthesis in Christensenella minuta

Class: Amino-acid biosynthesis. Proteins placed by automatic annotation (unreviewed entries).

Sub-pathway: L-glutamate 5-semialdehyde from L-glutamate
Step 2 of 2: glutamate-5-semialdehyde dehydrogenase (EC 1.2.1.41). Genes: proA (HMPREF3293_00904, A0A136Q665)
  L-glutamate 5-semialdehyde + phosphate + NADP(+) = L-glutamyl 5-phosphate + NADPH + H(+) [RHEA:19541]

Sub-pathway: L-proline from L-glutamate 5-semialdehyde
Step 1 of 1: pyrroline-5-carboxylate reductase (EC 1.5.1.2). Genes: proC (HMPREF3293_02322, A0A136Q319)
  L-proline + NAD(+) = (S)-1-pyrroline-5-carboxylate + NADH + 2 H(+) [RHEA:14105]
  L-proline + NADP(+) = (S)-1-pyrroline-5-carboxylate + NADPH + 2 H(+) [RHEA:14109]
